EMBL GEMs Aquimarina amphilecti DSM 25232: Fatty Acid Degradation
Organism: Aquimarina amphilecti DSM 25232
3 reactions and 3 genes.
The model file names no subsystems; reactions are grouped by the subsystem or pathway that their identifiers have in BiGG, VMH, KEGG or MetaCyc, so a group may be only a fragment of its pathway.

reaction | equation | compartment | EC | gene rule | PMID
ACOAD1: Acyl-CoA dehydrogenase (butanoyl-CoA) | Crotonoyl-CoA + H+ + Nicotinamide adenine dinucleotide - reduced => Butanoyl-CoA + Nicotinamide adenine dinucleotide | cytosol | 1.3.99.2 | WP_091408779.1 or WP_091411583.1 or WP_091412210.1 | -
ACOAD2: Acyl-CoA dehydrogenase (hexanoyl-CoA) | H+ + Trans-Hex-2-enoyl-CoA + Nicotinamide adenine dinucleotide - reduced => Hexanoyl-CoA (n-C6:0CoA) + Nicotinamide adenine dinucleotide | cytosol | 1.3.1.44 | WP_091411583.1 or WP_091412210.1 | -
FACOAL140: Fatty acid  CoA ligase  tetradecanoate | ATP + Coenzyme A + Tetradecanoate (n-C14:0) => AMP + Diphosphate + Tetradecanoyl-CoA (n-C14:0CoA) | cytosol | - | - | -

Genes: WP_091408779.1, WP_091411583.1, WP_091412210.1